Pathway: Selenocompound metabolism - Aspergillus nidulans
KEGG pathway ani00450
Organism: Aspergillus nidulans (Eukaryotes > Fungi > Ascomycetes > Eurotiomycetes)
Projected from a reference pathway through KEGG orthologs, so not all of it need apply to this organism.
Class: Metabolism > Metabolism of other amino acids

Reactions
- Selenate => Adenylyl selenate. ATP + Selenate <=> Diphosphate + Adenylyl selenate (R04929, EC 2.7.7.4). Catalysed by sulfate adenylyltransferase: ANIA_04769.
- Se-Methyl-L-selenocysteine => Methaneselenol. Se-Methyl-L-selenocysteine + H2O <=> Pyruvate + Ammonia + Methaneselenol (R09366, EC 4.4.1.1). Catalysed by cystathionine gamma-lyase: ANIA_01446.
- L-Selenocysteine => L-Selenocystathionine. O-Phosphorylhomoserine + L-Selenocysteine <=> L-Selenocystathionine + Orthophosphate (R04944, EC 2.5.1.48). Catalysed by cystathionine gamma-synthase: ANIA_03456.
- L-Selenocystathionine => Selenohomocysteine. L-Selenocystathionine + H2O <=> Selenohomocysteine + Ammonia + Pyruvate (R04941, EC 4.4.1.13). Catalysed by cysteine-S-conjugate beta-lyase: metG (ANIA_07051).
- Selenohomocysteine => L-Selenomethionine. Selenohomocysteine + 5-Methyltetrahydropteroyltri-L-glutamate <=> L-Selenomethionine + Tetrahydropteroyltri-L-glutamate (R09365, EC 2.1.1.14). Catalysed by 5-methyltetrahydropteroyltriglutamate--homocysteine methyltransferase: ANIA_04443.
- L-Selenomethionine => Methaneselenol. L-Selenomethionine + H2O <=> Methaneselenol + Ammonia + 2-Oxobutanoate (R04770, EC 4.4.1.1). Catalysed by cystathionine gamma-lyase: ANIA_01446.
- L-Selenomethionine => Selenomethionyl-tRNA(Met). ATP + L-Selenomethionine + tRNA(Met) <=> AMP + Diphosphate + Selenomethionyl-tRNA(Met) (R04773, EC 6.1.1.10). Catalysed by methionyl-tRNA synthetase: ANIA_03865, ANIA_01380.
- L-Selenocysteine => L-Selenocystathionine. O-Succinyl-L-homoserine + L-Selenocysteine <=> L-Selenocystathionine + Succinate (R04946, EC 2.5.1.48). Catalysed by cystathionine gamma-synthase: ANIA_03456.
- Selenite => Hydrogen selenide. Hydrogen selenide + 3 NADP+ + 3 H2O <=> Selenite + 3 NADPH + 5 H+ (R03596, EC 1.8.1.9). Catalysed by thioredoxin reductase (NADPH): ANIA_03581.
- Methylselenic acid => Methaneselenol. 2 NADPH + 2 H+ + Methylselenic acid <=> 2 NADP+ + 2 H2O + Methaneselenol (R09372, EC 1.8.1.9). Catalysed by thioredoxin reductase (NADPH): ANIA_03581.
